External stimuli response > virus > tobamovirus multiplication > replication host factor (TOM2B)
Oryza alta, MapMan bin assignment (PLAZA 5.0)

Identifier: 26.11.2.3
Parent bin: External stimuli response > virus > tobamovirus multiplication

Genes assigned to this bin (2):
- GWHGAZTO069358
- GWHGAZTO017699
